Protein biosynthesis > organelle machinery > plastidial ribosome > large ribosomal subunit proteome > component psRPL3
Miscanthus sinensis, MapMan bin assignment (PLAZA 5.0)

Identifier: 17.7.2.1.3
Parent bin: Protein biosynthesis > organelle machinery > plastidial ribosome > large ribosomal subunit proteome

Genes assigned to this bin (2):
- Misin07G033100
- MisinT390300
